One subsystem of phaeogem Hapterophycus canaliculatus MALE, a genome-scale metabolic model of Hapterophycus canaliculatus: 5 reactions and 92 genes.

1. 1,6-Diphosphofructose aldolase
   β-D-fructofuranose 1,6-bisphosphate <-> D-glyceraldehyde 3-phosphate + glycerone phosphate  (cytosol)
   Genes: (H_canaliculatus_M_contigs62683_1_1 and H_canaliculatus_M_contigs20661_1_2) or (H_canaliculatus_M_contigs1240_1_1) or (H_canaliculatus_M_contigs1841_2_1) or (H_canaliculatus_M_contigs5644_1_1 and H_canaliculatus_M_contigs5644_2_1) or (H_canaliculatus_M_contigs18874_1_1) or (H_canaliculatus_M_contigs5644_2_1) or (H_canaliculatus_M_contigs38993_1_1) or (H_canaliculatus_M_contigs55222_1_1 and H_canaliculatus_M_contigs26600_1_2 and H_canaliculatus_M_contigs47868_1_1) or (H_canaliculatus_M_contigs62683_1_1) or (H_canaliculatus_M_contigs37936_1_1) or (H_canaliculatus_M_contigs3520_1_1) or (H_canaliculatus_M_contigs16977_1_1) or (H_canaliculatus_M_contigs55222_1_1 and H_canaliculatus_M_contigs23215_1_1 and H_canaliculatus_M_contigs26600_1_2 and H_canaliculatus_M_contigs47868_1_1) or (H_canaliculatus_M_contigs20661_1_2) or (H_canaliculatus_M_contigs55222_1_1) or (H_canaliculatus_M_contigs30764_1_1 and H_canaliculatus_M_contigs27897_1_1) or (H_canaliculatus_M_contigs1841_2_1 and H_canaliculatus_M_contigs16064_1_1) or (H_canaliculatus_M_contigs37936_1_1 and H_canaliculatus_M_contigs43216_1_1) or (H_canaliculatus_M_contigs48352_1_1) or (H_canaliculatus_M_contigs56415_1_1) or (H_canaliculatus_M_contigs37936_1_1 and H_canaliculatus_M_contigs16977_1_1 and H_canaliculatus_M_contigs3520_1_1 and H_canaliculatus_M_contigs43216_1_1) or (H_canaliculatus_M_contigs46358_1_1 and H_canaliculatus_M_contigs18874_1_1) or (H_canaliculatus_M_contigs38993_1_1 and H_canaliculatus_M_contigs56415_1_1) or (H_canaliculatus_M_contigs23215_1_1) or (H_canaliculatus_M_contigs16064_1_1) or (H_canaliculatus_M_contigs46358_1_1) or (H_canaliculatus_M_contigs26600_1_2) or (H_canaliculatus_M_contigs14461_1_1) or (H_canaliculatus_M_contigs29157_1_1) or (H_canaliculatus_M_contigs43216_1_1)

2. D-Glyceraldehyde-3-phosphate:NAD+ oxidoreductase(phosphorylating)
   D-glyceraldehyde 3-phosphate + phosphate + NAD+ <-> H+ + 3-phospho-D-glyceroyl phosphate + NADH  (cytosol)
   Genes: (H_canaliculatus_M_contigs24095_1_1) or (H_canaliculatus_M_contigs1939_2_1) or (H_canaliculatus_M_contigs47280_1_1) or (H_canaliculatus_M_contigs76145_1_1 and H_canaliculatus_M_contigs12996_1_2) or (H_canaliculatus_M_contigs5931_2_1 and H_canaliculatus_M_contigs5931_1_1) or (H_canaliculatus_M_contigs26651_2_1) or (H_canaliculatus_M_contigs36595_1_1 and H_canaliculatus_M_contigs24239_1_1) or (H_canaliculatus_M_contigs76145_1_1) or (H_canaliculatus_M_contigs31333_1_1 and H_canaliculatus_M_contigs12726_1_1) or (H_canaliculatus_M_contigs24239_1_1) or (H_canaliculatus_M_contigs5931_2_1) or (H_canaliculatus_M_contigs31333_1_1) or (H_canaliculatus_M_contigs36595_1_1) or (H_canaliculatus_M_contigs12726_1_1) or (H_canaliculatus_M_contigs5931_1_1) or (H_canaliculatus_M_contigs19476_1_2) or (H_canaliculatus_M_contigs17842_1_1) or (H_canaliculatus_M_contigs60920_1_1) or (H_canaliculatus_M_contigs529_3_2) or (H_canaliculatus_M_contigs17869_1_1)

3. ATP:3-phospho-D-glycerate 1-phosphotransferase
   3-phospho-D-glycerate + ATP <-> 3-phospho-D-glyceroyl phosphate + ADP  (cytosol)
   Genes: (H_canaliculatus_M_contigs5043_2_1) or (H_canaliculatus_M_contigs15538_2_1) or (H_canaliculatus_M_contigs22160_1_1) or (H_canaliculatus_M_contigs17127_1_1) or (H_canaliculatus_M_contigs8758_1_1) or (H_canaliculatus_M_contigs17127_1_1 and H_canaliculatus_M_contigs61987_1_1 and H_canaliculatus_M_contigs40760_1_1) or (H_canaliculatus_M_contigs26095_1_1) or (H_canaliculatus_M_contigs10729_1_1 and H_canaliculatus_M_contigs31503_1_1 and H_canaliculatus_M_contigs73495_2_1 and H_canaliculatus_M_contigs26095_1_1) or (H_canaliculatus_M_contigs1670_1_1) or (H_canaliculatus_M_contigs15538_1_1) or (H_canaliculatus_M_contigs1426_1_1) or (H_canaliculatus_M_contigs53436_1_1 and H_canaliculatus_M_contigs15050_2_1) or (H_canaliculatus_M_contigs30164_1_1) or (H_canaliculatus_M_contigs5471_2_2) or (H_canaliculatus_M_contigs15050_1_1) or (H_canaliculatus_M_contigs15538_2_1 and H_canaliculatus_M_contigs15050_1_1) or (H_canaliculatus_M_contigs40760_1_1) or (H_canaliculatus_M_contigs15538_2_1 and H_canaliculatus_M_contigs53436_1_1 and H_canaliculatus_M_contigs15050_2_1 and H_canaliculatus_M_contigs1426_1_1 and H_canaliculatus_M_contigs15050_1_1) or (H_canaliculatus_M_contigs61987_1_1 and H_canaliculatus_M_contigs40760_1_1) or (H_canaliculatus_M_contigs1426_1_1 and H_canaliculatus_M_contigs15538_2_1 and H_canaliculatus_M_contigs15050_1_1) or (H_canaliculatus_M_contigs8758_1_1 and H_canaliculatus_M_contigs4811_1_1 and H_canaliculatus_M_contigs5471_2_2) or (H_canaliculatus_M_contigs16910_1_1 and H_canaliculatus_M_contigs22160_1_1 and H_canaliculatus_M_contigs30164_1_1) or (H_canaliculatus_M_contigs4811_1_1) or (H_canaliculatus_M_contigs10729_1_1 and H_canaliculatus_M_contigs31503_1_1 and H_canaliculatus_M_contigs73495_2_1) or (H_canaliculatus_M_contigs1917_1_1)

4. D-fructose 1,6-diphosphatase
   β-D-fructofuranose 1,6-bisphosphate + H2O -> β-D-fructofuranose 6-phosphate + phosphate  (cytosol)
   Genes: (H_canaliculatus_M_contigs12198_2_1) or (H_canaliculatus_M_contigs15544_1_3) or (H_canaliculatus_M_contigs4026_1_1) or (H_canaliculatus_M_contigs23449_1_1) or (H_canaliculatus_M_contigs13460_1_1) or (H_canaliculatus_M_contigs12966_1_1) or (H_canaliculatus_M_contigs24490_1_1) or (H_canaliculatus_M_contigs5999_1_1) or (H_canaliculatus_M_contigs2337_1_1) or (H_canaliculatus_M_contigs3225_6_1) or (H_canaliculatus_M_contigs36255_1_2) or (H_canaliculatus_M_contigs29948_1_1) or (H_canaliculatus_M_contigs46527_1_1) or (H_canaliculatus_M_contigs4026_1_1 and H_canaliculatus_M_contigs12198_2_1) or (H_canaliculatus_M_contigs15544_1_3 and H_canaliculatus_M_contigs46527_1_1) or (H_canaliculatus_M_contigs12966_1_1 and H_canaliculatus_M_contigs29948_1_1) or (H_canaliculatus_M_contigs4026_1_1 and H_canaliculatus_M_contigs12198_2_1 and H_canaliculatus_M_contigs36255_1_2 and H_canaliculatus_M_contigs23449_1_1 and H_canaliculatus_M_contigs46527_1_1 and H_canaliculatus_M_contigs2337_1_1 and H_canaliculatus_M_contigs15544_1_3) or (H_canaliculatus_M_contigs75660_1_1) or (H_canaliculatus_M_contigs73942_1_1) or (H_canaliculatus_M_contigs114_2_1)

5. beta-D-Glucose 6-phosphate ketol-isomerase
   α-D-glucose 6-phosphate <-> β-D-fructofuranose 6-phosphate  (cytosol)
   Genes: (H_canaliculatus_M_contigs1734_1_1) or (H_canaliculatus_M_contigs18625_1_1) or (H_canaliculatus_M_contigs27134_1_1) or (H_canaliculatus_M_contigs56431_1_1 and H_canaliculatus_M_contigs65713_1_1 and H_canaliculatus_M_contigs34384_1_1 and H_canaliculatus_M_contigs47020_1_1 and H_canaliculatus_M_contigs67640_1_1 and H_canaliculatus_M_contigs43404_1_1) or (H_canaliculatus_M_contigs35519_1_1) or (H_canaliculatus_M_contigs47020_1_1 and H_canaliculatus_M_contigs43404_1_1 and H_canaliculatus_M_contigs56431_1_1) or (H_canaliculatus_M_contigs68614_1_1) or (H_canaliculatus_M_contigs69705_1_1 and H_canaliculatus_M_contigs47393_1_1 and H_canaliculatus_M_contigs27134_1_1) or (H_canaliculatus_M_contigs35519_1_1 and H_canaliculatus_M_contigs68614_1_1) or (H_canaliculatus_M_contigs56431_1_1 and H_canaliculatus_M_contigs65713_1_1 and H_canaliculatus_M_contigs34384_1_1 and H_canaliculatus_M_contigs47020_1_1 and H_canaliculatus_M_contigs67640_1_1 and H_canaliculatus_M_contigs35519_1_1 and H_canaliculatus_M_contigs43404_1_1 and H_canaliculatus_M_contigs68614_1_1) or (H_canaliculatus_M_contigs34384_1_1) or (H_canaliculatus_M_contigs47393_1_1) or (H_canaliculatus_M_contigs69705_1_1) or (H_canaliculatus_M_contigs43404_1_1) or (H_canaliculatus_M_contigs65713_1_1) or (H_canaliculatus_M_contigs47020_1_1 and H_canaliculatus_M_contigs56431_1_1) or (H_canaliculatus_M_contigs69705_1_1 and H_canaliculatus_M_contigs47393_1_1)

Genes: H_canaliculatus_M_contigs62683_1_1, H_canaliculatus_M_contigs20661_1_2, H_canaliculatus_M_contigs1240_1_1, H_canaliculatus_M_contigs1841_2_1, H_canaliculatus_M_contigs5644_1_1, H_canaliculatus_M_contigs5644_2_1, H_canaliculatus_M_contigs18874_1_1, H_canaliculatus_M_contigs38993_1_1, H_canaliculatus_M_contigs55222_1_1, H_canaliculatus_M_contigs26600_1_2, H_canaliculatus_M_contigs47868_1_1, H_canaliculatus_M_contigs37936_1_1, H_canaliculatus_M_contigs3520_1_1, H_canaliculatus_M_contigs16977_1_1, H_canaliculatus_M_contigs23215_1_1, H_canaliculatus_M_contigs30764_1_1, H_canaliculatus_M_contigs27897_1_1, H_canaliculatus_M_contigs16064_1_1, H_canaliculatus_M_contigs43216_1_1, H_canaliculatus_M_contigs48352_1_1, H_canaliculatus_M_contigs56415_1_1, H_canaliculatus_M_contigs46358_1_1, H_canaliculatus_M_contigs14461_1_1, H_canaliculatus_M_contigs29157_1_1, H_canaliculatus_M_contigs12198_2_1, H_canaliculatus_M_contigs15544_1_3, H_canaliculatus_M_contigs4026_1_1, H_canaliculatus_M_contigs23449_1_1, H_canaliculatus_M_contigs13460_1_1, H_canaliculatus_M_contigs12966_1_1, H_canaliculatus_M_contigs24490_1_1, H_canaliculatus_M_contigs5999_1_1, H_canaliculatus_M_contigs2337_1_1, H_canaliculatus_M_contigs3225_6_1, H_canaliculatus_M_contigs36255_1_2, H_canaliculatus_M_contigs29948_1_1, H_canaliculatus_M_contigs46527_1_1, H_canaliculatus_M_contigs75660_1_1, H_canaliculatus_M_contigs73942_1_1, H_canaliculatus_M_contigs114_2_1, H_canaliculatus_M_contigs24095_1_1, H_canaliculatus_M_contigs1939_2_1, H_canaliculatus_M_contigs47280_1_1, H_canaliculatus_M_contigs76145_1_1, H_canaliculatus_M_contigs12996_1_2, H_canaliculatus_M_contigs5931_2_1, H_canaliculatus_M_contigs5931_1_1, H_canaliculatus_M_contigs26651_2_1, H_canaliculatus_M_contigs36595_1_1, H_canaliculatus_M_contigs24239_1_1, H_canaliculatus_M_contigs31333_1_1, H_canaliculatus_M_contigs12726_1_1, H_canaliculatus_M_contigs19476_1_2, H_canaliculatus_M_contigs17842_1_1, H_canaliculatus_M_contigs60920_1_1, H_canaliculatus_M_contigs529_3_2, H_canaliculatus_M_contigs17869_1_1, H_canaliculatus_M_contigs1734_1_1, H_canaliculatus_M_contigs18625_1_1, H_canaliculatus_M_contigs27134_1_1, H_canaliculatus_M_contigs56431_1_1, H_canaliculatus_M_contigs65713_1_1, H_canaliculatus_M_contigs34384_1_1, H_canaliculatus_M_contigs47020_1_1, H_canaliculatus_M_contigs67640_1_1, H_canaliculatus_M_contigs43404_1_1, H_canaliculatus_M_contigs35519_1_1, H_canaliculatus_M_contigs68614_1_1, H_canaliculatus_M_contigs69705_1_1, H_canaliculatus_M_contigs47393_1_1, H_canaliculatus_M_contigs5043_2_1, H_canaliculatus_M_contigs15538_2_1, H_canaliculatus_M_contigs22160_1_1, H_canaliculatus_M_contigs17127_1_1, H_canaliculatus_M_contigs8758_1_1, H_canaliculatus_M_contigs61987_1_1, H_canaliculatus_M_contigs40760_1_1, H_canaliculatus_M_contigs26095_1_1, H_canaliculatus_M_contigs10729_1_1, H_canaliculatus_M_contigs31503_1_1, H_canaliculatus_M_contigs73495_2_1, H_canaliculatus_M_contigs1670_1_1, H_canaliculatus_M_contigs15538_1_1, H_canaliculatus_M_contigs1426_1_1, H_canaliculatus_M_contigs53436_1_1, H_canaliculatus_M_contigs15050_2_1, H_canaliculatus_M_contigs30164_1_1, H_canaliculatus_M_contigs5471_2_2, H_canaliculatus_M_contigs15050_1_1, H_canaliculatus_M_contigs4811_1_1, H_canaliculatus_M_contigs16910_1_1, H_canaliculatus_M_contigs1917_1_1

Subsystem: sucrose biosynthesis I (from photosynthesis)